# Amino acid metabolism > degradation > aromatic amino acid > tyrosine > fumarylacetoacetate hydrolase (FAH)

Organism: Tarenaya hassleriana
Source: MapMan bin assignment (PLAZA 5.0)

Genes assigned to this bin (1):
- THA.LOC104809472

Identifier: 4.2.8.4.4
Parent bin: Amino acid metabolism > degradation > aromatic amino acid > tyrosine
